Biotin biosynthesis in Streptomyces collinus Tu 365

Class: Cofactor biosynthesis. Proteins placed by automatic annotation (unreviewed entries).

Sub-pathway: 7,8-diaminononanoate from 8-amino-7-oxononanoate (SAM route)
Step 1 of 1: adenosylmethionine--8-amino-7-oxononanoate transaminase (EC 2.6.1.62). Genes: bioA (B446_06515, S5VC58)
  (8S)-8-amino-7-oxononanoate + S-adenosyl-L-methionine = S-adenosyl-4-methylsulfanyl-2-oxobutanoate + (7R,8S)-7,8-diammoniononanoate [RHEA:16861]

Sub-pathway: biotin from 7,8-diaminononanoate
Step 1 of 2: dethiobiotin synthase (EC 6.3.3.3). Genes: bioD (B446_06520, S5UMD3)
  (7R,8S)-7,8-diammoniononanoate + CO2 + ATP = (4R,5S)-dethiobiotin + ADP + phosphate + 3 H(+) [RHEA:15805]
Step 2 of 2: biotin synthase (EC 2.8.1.6). Genes: bioB (B446_06510, S5UQJ7)
  (4R,5S)-dethiobiotin + (sulfur carrier)-SH + 2 reduced [2Fe-2S]-[ferredoxin] + 2 S-adenosyl-L-methionine = (sulfur carrier)-H + biotin + 2 5'-deoxyadenosine + 2 L-methionine + 2 oxidized [2Fe-2S]-[ferredoxin] [RHEA:22060]
